EMBL GEMs Bacillus ligniniphilus L1: Purine and Pyrimidine Biosynthesis
Organism: Bacillus ligniniphilus L1
20 reactions and 22 genes.
The model file names no subsystems; reactions are grouped by the subsystem or pathway that their identifiers have in BiGG, VMH, KEGG or MetaCyc, so a group may be only a fragment of its pathway.

1. Adenylosuccinate synthase, EC 6.3.4.4
   L-Aspartate + GTP + IMP → N6-(1,2-Dicarboxyethyl)-AMP + GDP + 2 H+ + Phosphate  (cytosol)
   Genes: WP_017725824.1

2. Adenylsuccinate lyase, EC 4.3.2.2
   N6-(1,2-Dicarboxyethyl)-AMP ⇌ AMP + Fumarate  (cytosol)
   Genes: WP_017729206.1

3. Adenylosuccinate lyase, EC 4.3.2.2
   (S)-2-[5-Amino-1-(5-phospho-D-ribosyl)imidazole-4-carboxamido]succinate ⇌ 5-Amino-1-(5-Phospho-D-ribosyl)imidazole-4-carboxamide + Fumarate  (cytosol)
   Genes: WP_017729206.1

4. Phosphoribosylaminoimidazolecarboxamide formyltransferase, EC 2.1.2.3
   10-Formyltetrahydrofolate + 5-Amino-1-(5-Phospho-D-ribosyl)imidazole-4-carboxamide ⇌ 5-Formamido-1-(5-phospho-D-ribosyl)imidazole-4-carboxamide + 5,6,7,8-Tetrahydrofolate  (cytosol)
   Genes: WP_017729197.1

5. Phosphoribosylglycinamide formyltransferase, EC 2.1.2.2
   10-Formyltetrahydrofolate + N1-(5-Phospho-D-ribosyl)glycinamide ⇌ N2-Formyl-N1-(5-phospho-D-ribosyl)glycinamide + H+ + 5,6,7,8-Tetrahydrofolate  (cytosol)
   Genes: WP_017729198.1

6. Phosphoribosylaminoimidazole carboxylase, EC 6.3.4.18
   5-amino-1-(5-phospho-D-ribosyl)imidazole + ATP + Bicarbonate → 5-phosphoribosyl-5-carboxyaminoimidazole + ADP + H+ + Phosphate  (cytosol)
   Genes: WP_017726456.1

7. Phosphoribosylaminoimidazole carboxylase (mutase rxn), EC 5.4.99.18
   5-amino-1-(5-phospho-D-ribosyl)imidazole-4-carboxylate ⇌ 5-phosphoribosyl-5-carboxyaminoimidazole  (cytosol)
   Genes: WP_017726456.1

8. Aspartate carbamoyltransferase, EC 2.1.3.2
   L-Aspartate + Carbamoyl phosphate → N-Carbamoyl-L-aspartate + H+ + Phosphate  (cytosol)
   Genes: WP_026105032.1

9. Dihydroorotase, EC 3.5.2.3
   (S)-Dihydroorotate + H2O ⇌ N-Carbamoyl-L-aspartate + H+  (cytosol)
   Genes: WP_017727234.1

10. CTP synthase (glutamine), EC 6.3.4.2
   ATP + L-Glutamine + H2O + UTP → ADP + CTP + L-Glutamate + 2 H+ + Phosphate  (cytosol)
   Genes: WP_017726795.1 or WP_035425292.1

11. Dihydoorotic acid dehydrogenase  irreversible, EC 1.3.99.11
   (S)-Dihydroorotate + O2 → Hydrogen peroxide + Orotate  (cytosol)
   Genes: WP_017727237.1 and WP_017727238.1

12. Orotate phosphoribosyltransferase, EC 2.4.2.10
   Orotidine 5'-phosphate + Diphosphate ⇌ Orotate + 5-Phospho-alpha-D-ribose 1-diphosphate  (cytosol)
   Genes: WP_017727240.1

13. Glutamine phosphoribosyldiphosphate amidotransferase, EC 2.4.2.14
   L-Glutamine + H2O + 5-Phospho-alpha-D-ribose 1-diphosphate → L-Glutamate + Diphosphate + 5-Phospho-beta-D-ribosylamine  (cytosol)
   Genes: WP_017729200.1

14. Phosphoribosylglycinamide synthase, EC 6.3.4.13
   ATP + Glycine + 5-Phospho-beta-D-ribosylamine ⇌ ADP + N1-(5-Phospho-D-ribosyl)glycinamide + H+ + Phosphate  (cytosol)
   Genes: WP_017729196.1

15. GAR transformylase-T, EC 2.1.2.-
   ATP + Formate + N1-(5-Phospho-D-ribosyl)glycinamide → ADP + N2-Formyl-N1-(5-phospho-D-ribosyl)glycinamide + H+ + Phosphate  (cytosol)
   Genes: WP_017727668.1

16. IMP dehydrogenase, EC 1.1.1.205
   H2O + IMP + NAD+ → H+ + NADH + Xanthosine 5'-phosphate  (cytosol)
   Genes: WP_017727170.1 or WP_017729658.1

17. GMP synthase, EC 6.3.5.2
   ATP + L-Glutamine + H2O + Xanthosine 5'-phosphate → AMP + L-Glutamate + GMP + 2 H+ + Diphosphate  (cytosol)
   Genes: WP_017728142.1 or WP_017729392.1

18. Guanylate kinase  GMPdATP, EC 2.7.4.8
   DATP + GMP ⇌ DADP + GDP  (cytosol)
   Genes: WP_017727252.1

19. Orotidine-5'-phosphate decarboxylase, EC 4.1.1.23
   H+ + Orotidine 5'-phosphate → CO2 + UMP  (cytosol)
   Genes: WP_017727239.1

20. Phosphoribosylaminoimidazolesuccinocarboxamide synthase, EC 6.3.2.6
   5-amino-1-(5-phospho-D-ribosyl)imidazole-4-carboxylate + L-Aspartate + ATP → (S)-2-[5-Amino-1-(5-phospho-D-ribosyl)imidazole-4-carboxamido]succinate + ADP + H+ + Phosphate  (cytosol)
   Genes: WP_017729205.1